# C5-Branched dibasic acid metabolism - Ruminiclostridium herbifermentans
KEGG pathway rher00660
Organism: Ruminiclostridium herbifermentans (Prokaryotes > Bacteria > Clostridia > Ruminiclostridium)
The steps and any description are KEGG's general ones. This genome's genes are matched to them by orthology.
Class: Metabolism > Carbohydrate metabolism

[Isoleucine biosynthesis, pyruvate => 2-oxobutanoate (module M00535, partly present)]
(1) Pyruvate => (R)-2-Methylmalate. Reaction R07399. No gene is listed for this step.
(2) (R)-2-Methylmalate <=> 2-Methylmaleate. (R)-2-Methylmalate <=> 2-Methylmaleate + H2O (R03896, EC 4.2.1.35). Catalysed by 3-isopropylmalate/(R)-2-methylmalate dehydratase large subunit: leuC (EHE19_000890); 3-isopropylmalate/(R)-2-methylmalate dehydratase small subunit: leuD (EHE19_000895).
(3) 2-Methylmaleate <=> D-erythro-3-Methylmalate. 2-Methylmaleate + H2O <=> D-erythro-3-Methylmalate (R03898, EC 4.2.1.35). Catalysed by 3-isopropylmalate/(R)-2-methylmalate dehydratase large subunit: leuC; 3-isopropylmalate/(R)-2-methylmalate dehydratase small subunit: leuD.
(4) D-erythro-3-Methylmalate <=> 2-Oxobutanoate. 2-Oxobutanoate + CO2 + NADH + H+ <=> D-erythro-3-Methylmalate + NAD+ (R00994, EC 1.1.1.85). Catalysed by 3-isopropylmalate dehydrogenase: leuB (EHE19_000900).

[Further reactions]
* Pyruvate => (S)-2-Acetolactate. (S)-2-Acetolactate + CO2 <=> 2 Pyruvate (R00226, EC 2.2.1.6). Catalysed by acetolactate synthase I/II/III large subunit: ilvB (EHE19_017335), ilvB (EHE19_018825); acetolactate synthase I/III small subunit: ilvN (EHE19_018820).
